# C5-Branched dibasic acid metabolism - Pectobacterium wasabiae
KEGG pathway pws00660
Organism: Pectobacterium wasabiae (Prokaryotes > Bacteria > Enterobacteria > Pectobacterium)
Projected from a reference pathway through KEGG orthologs, so not all of it need apply to this organism.
Class: Metabolism > Carbohydrate metabolism

[Isoleucine biosynthesis, pyruvate => 2-oxobutanoate (module M00535, partly present)]
1. Pyruvate => (R)-2-Methylmalate. Reaction R07399. No gene is listed for this step.
2. (R)-2-Methylmalate <=> 2-Methylmaleate. (R)-2-Methylmalate <=> 2-Methylmaleate + H2O (R03896, EC 4.2.1.35). Catalysed by 3-isopropylmalate/(R)-2-methylmalate dehydratase large subunit: A7983_01795, A7983_04005; 3-isopropylmalate/(R)-2-methylmalate dehydratase small subunit: A7983_01790, A7983_04010.
3. 2-Methylmaleate <=> D-erythro-3-Methylmalate. 2-Methylmaleate + H2O <=> D-erythro-3-Methylmalate (R03898, EC 4.2.1.35). Catalysed by 3-isopropylmalate/(R)-2-methylmalate dehydratase large subunit: A7983_01795, A7983_04005; 3-isopropylmalate/(R)-2-methylmalate dehydratase small subunit: A7983_01790, A7983_04010.
4. D-erythro-3-Methylmalate <=> 2-Oxobutanoate. 2-Oxobutanoate + CO2 + NADH + H+ <=> D-erythro-3-Methylmalate + NAD+ (R00994, EC 1.1.1.85). Catalysed by 3-isopropylmalate dehydrogenase: A7983_04000.

[Further reactions]
Pyruvate => (S)-2-Acetolactate. (S)-2-Acetolactate + CO2 <=> 2 Pyruvate (R00226, EC 2.2.1.6). Catalysed by acetolactate synthase I/II/III large subunit: A7983_11685, A7983_06250, A7983_03985, A7983_04080; acetolactate synthase I/III small subunit: A7983_03980, A7983_04085; acetolactate synthase II small subunit: ilvM (A7983_06245).
(S)-2-Acetolactate => (R)-Acetoin. (S)-2-Acetolactate <=> (R)-Acetoin + CO2 (R02948, EC 4.1.1.5). Catalysed by acetolactate decarboxylase: A7983_11680.
Itaconate <=> Itaconyl-CoA. ATP + Itaconate + CoA <=> ADP + Orthophosphate + Itaconyl-CoA (R02404, EC 6.2.1.5). Catalysed by succinyl-CoA synthetase alpha subunit: A7983_15290; succinyl-CoA synthetase beta subunit: A7983_15285.
